Nucleotide salvage pathway in Stenotrophomonas maltophilia ATCC 19867
Subsystem of AGORA2 Stenotrophomonas maltophilia ATCC 19867, a genome-scale metabolic model of Stenotrophomonas maltophilia ATCC 19867, version 2.01. It holds 4 reactions and 3 genes.

reaction | equation | compartment | EC | gene rule | PMID
Adenine Phosphoribosyltransferase | Adenine + 5-Phospho-alpha-D-ribose 1-diphosphate => AMP + Diphosphate | cytosol | 2.4.2.7, 2.4.2.8 | G370_RS0114740 or G370_RS0114740 [WP_019661284.1] | -
Guanine Phosphoribosyltransferase | Guanine + 5-Phospho-alpha-D-ribose 1-diphosphate => GMP + Diphosphate | cytosol | 2.4.2.22, 2.4.2.7, 2.4.2.8 | G370_RS0119925 or G370_RS0119925 [WP_005410592.1] | -
Hypoxanthine Phosphoribosyltransferase (Hypoxanthine) | Hypoxanthine + 5-Phospho-alpha-D-ribose 1-diphosphate => IMP + Diphosphate | cytosol | 2.4.2.8 | G370_RS0119925 [WP_005410592.1] or G370_RS0119925 | -
uracil phosphoribosyltransferase | 5-Phospho-alpha-D-ribose 1-diphosphate + uracil => Diphosphate + UMP | cytosol | 2.4.2.9 | (upp [G370_RS0114350] or upp [WP_005409099.1]) and unknown gene | -